MapMan bin: Phytohormone action > ethylene > perception and signal transduction > receptor regulatory factor (RTE/RTH)
Species: Medicago truncatula
Database: MapMan bin assignment (PLAZA 5.0)
Identifier: 11.5.2.2
Parent bin: Phytohormone action > ethylene > perception and signal transduction

Genes assigned to this bin (2):
- Medtr5g021170
- Medtr1g016390
